Organism: Bordetella genomosp. 10. Proteins placed by automatic annotation (unreviewed entries).

Sub-pathway: pyridoxal 5'-phosphate from pyridoxine 5'-phosphate
Step 1 of 1: pyridoxal 5'-phosphate synthase (EC 1.4.3.5). Genes: pdxH (CAL29_25835, A0A261S688)
  pyridoxine 5'-phosphate + O2 = pyridoxal 5'-phosphate + H2O2 [RHEA:15149]
  pyridoxamine 5'-phosphate + O2 + H2O = pyridoxal 5'-phosphate + H2O2 + NH4(+) [RHEA:15817]

Pathway: pyridoxal 5'-phosphate salvage (cofactor metabolism) in Bordetella genomosp. 10.
